# Steroid biosynthesis - Kwoniella newhampshirensis
KEGG pathway kne00100
Organism: Kwoniella newhampshirensis (Eukaryotes > Fungi > Basidiomycetes > Tremellomycetes)
Genes are placed on KEGG's reference pathway by orthology. The organism may not use every step.
Class: Metabolism > Lipid metabolism

Ergocalciferol biosynthesis, FPP => ergosterol/ergocalciferol (module M00102, complete in this genome)
1) trans,trans-Farnesyl diphosphate => Presqualene diphosphate. 2 trans,trans-Farnesyl diphosphate <=> Diphosphate + Presqualene diphosphate (R00702, EC 2.5.1.21). Catalysed by farnesyl-diphosphate farnesyltransferase: IAR55_000890 (92178149).
2) Presqualene diphosphate => Squalene. Presqualene diphosphate + NADPH + H+ <=> Diphosphate + Squalene + NADP+ (R02872, EC 2.5.1.21). Catalysed by farnesyl-diphosphate farnesyltransferase: IAR55_000890.
3) Squalene => (S)-2,3-Epoxysqualene. Squalene + Oxygen + [Reduced NADPH---hemoprotein reductase] <=> (S)-2,3-Epoxysqualene + [Oxidized NADPH---hemoprotein reductase] + H2O (R02874, EC 1.14.14.17). Catalysed by squalene monooxygenase: IAR55_002637 (92179895).
4) (S)-2,3-Epoxysqualene <=> Lanosterol (R03199, EC 5.4.99.7). Catalysed by lanosterol synthase: IAR55_002764 (92180022).
5) Lanosterol => 4,4-Dimethyl-5alpha-cholesta-8,14,24-trien-3beta-ol. Lanosterol + 3 [Reduced NADPH---hemoprotein reductase] + 3 Oxygen <=> 4,4-Dimethyl-5alpha-cholesta-8,14,24-trien-3beta-ol + Formate + 3 [Oxidized NADPH---hemoprotein reductase] + 4 H2O (R05640, EC 1.14.14.154). Catalysed by sterol 14alpha-demethylase: IAR55_001448 (92178707).
6) 4,4-Dimethyl-5alpha-cholesta-8,14,24-trien-3beta-ol => 14-Demethyllanosterol. 14-Demethyllanosterol + NADP+ <=> 4,4-Dimethyl-5alpha-cholesta-8,14,24-trien-3beta-ol + NADPH + H+ (R05639, EC 1.3.1.70). Catalysed by Delta14-sterol reductase: IAR55_001482 (92178741).
7) 14-Demethyllanosterol => 4alpha-Methylzymosterol-4-carboxylate. 14-Demethyllanosterol + 6 Ferrocytochrome b5 + 3 Oxygen + 6 H+ <=> 4alpha-Methylzymosterol-4-carboxylate + 6 Ferricytochrome b5 + 4 H2O (R07509, EC 1.14.18.9). Catalysed by methylsterol monooxygenase: IAR55_001115 (92178374).
8) 4alpha-Methylzymosterol-4-carboxylate => 3-Keto-4-methylzymosterol. 4alpha-Methylzymosterol-4-carboxylate + NADP+ <=> 3-Keto-4-methylzymosterol + NADPH + H+ + CO2 (R07494, EC 1.1.1.170). Catalysed by sterol-4alpha-carboxylate 3-dehydrogenase (decarboxylating): IAR55_005233 (92182491).
9) 3-Keto-4-methylzymosterol => 4alpha-Methylzymosterol. 3-Keto-4-methylzymosterol + NADPH + H+ <=> 4alpha-Methylzymosterol + NADP+ (R07495, EC 1.1.1.270). Catalysed by 3-keto steroid reductase: IAR55_004375 (92181633).
10) 4alpha-Methylzymosterol => 4alpha-Carboxy-5alpha-cholesta-8,24-dien-3beta-ol. 4alpha-Methylzymosterol + 6 Ferrocytochrome b5 + 3 Oxygen + 6 H+ <=> 4alpha-Carboxy-5alpha-cholesta-8,24-dien-3beta-ol + 6 Ferricytochrome b5 + 4 H2O (R12403, EC 1.14.18.9). Catalysed by methylsterol monooxygenase: IAR55_001115.
11) 4alpha-Carboxy-5alpha-cholesta-8,24-dien-3beta-ol => Zymosterone. 4alpha-Carboxy-5alpha-cholesta-8,24-dien-3beta-ol + NADP+ <=> Zymosterone + NADPH + H+ + CO2 (R12404, EC 1.1.1.170). Catalysed by sterol-4alpha-carboxylate 3-dehydrogenase (decarboxylating): IAR55_005233.
12) Zymosterone => Zymosterol. Zymosterone + NADPH + H+ <=> Zymosterol + NADP+ (R12405, EC 1.1.1.270). Catalysed by 3-keto steroid reductase: IAR55_004375.
13) Zymosterol => Fecosterol. S-Adenosyl-L-methionine + Zymosterol <=> S-Adenosyl-L-homocysteine + Fecosterol (R04427, EC 2.1.1.41). Catalysed by sterol 24-C-methyltransferase: IAR55_000376 (92177636).
14) Fecosterol <=> Episterol (R07497). Catalysed by C-8 sterol isomerase: IAR55_004260 (92181518).
15) Episterol => 5-Dehydroepisterol. Episterol + 2 Ferrocytochrome b5 + Oxygen + 2 H+ <=> 5-Dehydroepisterol + 2 Ferricytochrome b5 + 2 H2O (R07491, EC 1.14.19.20). Catalysed by Delta7-sterol 5-desaturase: IAR55_006627 (92183885).
16) 5-Dehydroepisterol => Ergosta-5,7,22,24(28)-tetraen-3beta-ol. 5-Dehydroepisterol + NADPH + H+ + Oxygen <=> Ergosta-5,7,22,24(28)-tetraen-3beta-ol + NADP+ + 2 H2O (R07506, EC 1.14.19.41). Catalysed by sterol 22-desaturase: IAR55_007048 (92184306).
17) Ergosta-5,7,22,24(28)-tetraen-3beta-ol => Ergosterol. Ergosterol + NADP+ <=> Ergosta-5,7,22,24(28)-tetraen-3beta-ol + NADPH + H+ (R05641, EC 1.3.1.71). Catalysed by Delta24(24(1))-sterol reductase: IAR55_000960 (92178219).
18) Ergosterol => Vitamin D2. Ergosterol + hn <=> Vitamin D2 (R03677). Non-enzymatic.

Further reactions
* Cycloartenol => 24-Methylidenecycloartanol. Cycloartenol + S-Adenosyl-L-methionine <=> 24-Methylidenecycloartanol + S-Adenosyl-L-homocysteine (R07481, EC 2.1.1.41). Catalysed by sterol 24-C-methyltransferase: IAR55_000376.
* Obtusifoliol => 4alpha-Methyl-5alpha-ergosta-8,14,24(28)-trien-3beta-ol. Obtusifoliol + 3 [Reduced NADPH---hemoprotein reductase] + 3 Oxygen <=> 4alpha-Methyl-5alpha-ergosta-8,14,24(28)-trien-3beta-ol + Formate + 3 [Oxidized NADPH---hemoprotein reductase] + 4 H2O (R05731, EC 1.14.14.154). Catalysed by sterol 14alpha-demethylase: IAR55_001448.
* 4alpha-Methyl-5alpha-ergosta-8,14,24(28)-trien-3beta-ol => 4alpha-Methylfecosterol. 4alpha-Methyl-5alpha-ergosta-8,14,24(28)-trien-3beta-ol + NADPH + H+ <=> 4alpha-Methylfecosterol + NADP+ (R07483, EC 1.3.1.70). Catalysed by Delta14-sterol reductase: IAR55_001482.
* Delta7-Avenasterol => 5-Dehydroavenasterol. Delta7-Avenasterol + 2 Ferrocytochrome b5 + Oxygen + 2 H+ <=> 5-Dehydroavenasterol + 2 Ferricytochrome b5 + 2 H2O (R07486, EC 1.14.19.20). Catalysed by Delta7-sterol 5-desaturase: IAR55_006627.
* Lathosterol => 7-Dehydrocholesterol. Lathosterol + 2 Ferrocytochrome b5 + Oxygen + 2 H+ <=> 7-Dehydrocholesterol + 2 Ferricytochrome b5 + 2 H2O (R07215, EC 1.14.19.20). Catalysed by Delta7-sterol 5-desaturase: IAR55_006627.
* Episterol => 5,7,24(28)-Ergostatrienol. Episterol + 2 Ferrocytochrome b5 + Oxygen + 2 H+ <=> 5,7,24(28)-Ergostatrienol + 2 Ferricytochrome b5 + 2 H2O (R07505). Catalysed by Delta7-sterol 5-desaturase: IAR55_006627.
* Lanosterol => 4,4-Dimethyl-5alpha-cholesta-8,14,24-trien-3beta-ol. Lanosterol + 6 Reduced ferredoxin + 6 H+ + 3 Oxygen <=> 4,4-Dimethyl-5alpha-cholesta-8,14,24-trien-3beta-ol + Formate + 6 Oxidized ferredoxin + 4 H2O (R12323, EC 1.14.15.36). Catalysed by sterol 14alpha-demethylase: IAR55_001448.
* Cholesterol <=> Cholesterol ester. Acyl-CoA + Cholesterol <=> CoA + Cholesterol ester (R01461, EC 2.3.1.26). Catalysed by sterol O-acyltransferase: IAR55_006946 (92184204).
* Cholesterol ester => Cholesterol. Cholesterol ester + H2O <=> Cholesterol + Fatty acid (R01462, EC 3.1.1.13). Catalysed by lysosomal acid lipase/cholesteryl ester hydrolase: IAR55_006666 (92183924).

Modules complete in this genome
* Ergocalciferol biosynthesis, FPP => ergosterol/ergocalciferol (M00102)
